Protein modification > glycosylation > N-linked glycosylation > oligosaccharyl transferase (OST) complex
Elaeis guineensis, MapMan bin assignment (PLAZA 5.0)

Identifier: 18.1.1.5
Parent bin: Protein modification > glycosylation > N-linked glycosylation
Child terms with annotated genes: Protein modification > glycosylation > N-linked glycosylation > oligosaccharyl transferase (OST) complex > component OST1 (1); Protein modification > glycosylation > N-linked glycosylation > oligosaccharyl transferase (OST) complex > component OST2 (1); Protein modification > glycosylation > N-linked glycosylation > oligosaccharyl transferase (OST) complex > component OST3/6 (3); Protein modification > glycosylation > N-linked glycosylation > oligosaccharyl transferase (OST) complex > component DGL1 (1); Protein modification > glycosylation > N-linked glycosylation > oligosaccharyl transferase (OST) complex > component HAP6 (2); Protein modification > glycosylation > N-linked glycosylation > oligosaccharyl transferase (OST) complex > component STT3 (4)

Protein modification > glycosylation > N-linked glycosylation > oligosaccharyl transferase (OST) complex > component OST1 (1):
p5.00_sc00076_p0005

Protein modification > glycosylation > N-linked glycosylation > oligosaccharyl transferase (OST) complex > component OST2 (1):
p5.00_sc00119_p0017

Protein modification > glycosylation > N-linked glycosylation > oligosaccharyl transferase (OST) complex > component OST3/6 (3):
- p5.00_sc00038_p0141
- p5.00_sc00038_p0142
- p5.00_sc00168_p0012

Protein modification > glycosylation > N-linked glycosylation > oligosaccharyl transferase (OST) complex > component DGL1 (1):
- p5.00_sc00127_p0033

Protein modification > glycosylation > N-linked glycosylation > oligosaccharyl transferase (OST) complex > component HAP6 (2):
p5.00_sc00356_p0017, p5.00_sc00071_p0083

Protein modification > glycosylation > N-linked glycosylation > oligosaccharyl transferase (OST) complex > component STT3 (4):
- p5.00_sc00059_p0059
- p5.00_sc00310_p0014
- p5.00_sc00103_p0068
- p5.00_sc00017_p0087
